A KEGG organism pathway
Organism: Euwallacea fornicatus (polyphagous shot-hole borer) (Eukaryotes > Animals > Insects > Coleoptera)
Derived from the reference map by orthology, which does not show that the pathway is active here.
Only part of this genome's gene assignments is listed here.

Reaction sequence 1 (genes listed for only part of it)
1. D-Ribulose 1,5-bisphosphate => 2-Phosphoglycolate + 3-Phospho-D-glycerate. Reaction R03140.
2. 2-Phosphoglycolate => Glycolate. 2-Phosphoglycolate + H2O <=> Glycolate + Orthophosphate (R01334, EC 3.1.3.18). Catalysed by phosphoglycolate phosphatase: 136348220.
3. Glycolate + Oxygen <=> Glyoxylate + Hydrogen peroxide (R00475, EC 1.1.3.15). Catalysed by (S)-2-hydroxy-acid oxidase: Hao (136349654).
4. Hydrogen peroxide => Oxygen. 2 Hydrogen peroxide <=> Oxygen + 2 H2O (R00009, EC 1.11.1.6). Catalysed by catalase: 136339611.
5. From the product of step 3: Glyoxylate + L-Glutamate => 2-Oxoglutarate + Glycine. Glycine + 2-Oxoglutarate <=> Glyoxylate + L-Glutamate (R00372, EC 2.6.1.44). Catalysed by alanine-glyoxylate transaminase / (R)-3-amino-2-methylpropionate-pyruvate transaminase: 136344719; alanine-glyoxylate transaminase / serine-glyoxylate transaminase / serine-pyruvate transaminase: Agxt (136348710).
  Alternative to step 5: Glyoxylate => Glycine. L-Alanine + Glyoxylate <=> Pyruvate + Glycine (R00369, EC 2.6.1.44). Catalysed by alanine-glyoxylate transaminase / (R)-3-amino-2-methylpropionate-pyruvate transaminase: 136344719; alanine-glyoxylate transaminase / serine-glyoxylate transaminase / serine-pyruvate transaminase: Agxt.
6. Glycine => L-Serine. 5,10-Methylenetetrahydrofolate + Glycine + H2O <=> Tetrahydrofolate + L-Serine (R00945, EC 2.1.2.1). Catalysed by glycine hydroxymethyltransferase: Shmt (136339977).
7. L-Serine + Glyoxylate <=> Hydroxypyruvate + Glycine (R00588, EC 2.6.1.45). Catalysed by alanine-glyoxylate transaminase / serine-glyoxylate transaminase / serine-pyruvate transaminase: Agxt.
8. Hydroxypyruvate => D-Glycerate. Reaction R01388 or R01392.
9. D-Glycerate => 3-Phospho-D-glycerate. Reaction R01514.
10. From the product of step 7: Glycine => Ammonia. Glycine + Tetrahydrofolate + NAD+ <=> 5,10-Methylenetetrahydrofolate + Ammonia + CO2 + NADH + H+ (R01221, EC 1.4.1.27). Catalysed by glycine cleavage system P protein (glycine dehydrogenase): 136347737; dihydrolipoyl dehydrogenase: 136347260; glycine cleavage system T protein (aminomethyltransferase): 136342451; glycine cleavage system H protein: ppl (136349365).

Reaction sequence 2 (genes listed for only part of it)
1. Acetyl-CoA + Oxaloacetate <=> Citrate. Citrate + CoA <=> Acetyl-CoA + H2O + Oxaloacetate (R00351, EC 2.3.3.1). Catalysed by citrate synthase: kdn (136344056).
2. Citrate <=> cis-Aconitate. Citrate <=> cis-Aconitate + H2O (R01325, EC 4.2.1.3). Catalysed by aconitate hydratase: 136348367.
3. cis-Aconitate <=> Isocitrate. Isocitrate <=> cis-Aconitate + H2O (R01900, EC 4.2.1.3). Catalysed by aconitate hydratase: 136348367.
4. Isocitrate => Glyoxylate. Reaction R00479.
5. Acetyl-CoA + Glyoxylate => (S)-Malate. Reaction R00472 or R00473 then R10612.
6. (S)-Malate <=> Oxaloacetate. (S)-Malate + NAD+ <=> Oxaloacetate + NADH + H+ (R00342, EC 1.1.1.37). Catalysed by malate dehydrogenase: Mdh1 (136347844); malate dehydrogenase: Mdh2 (136345020).

Further reactions
  Acetyl-CoA => Acetoacetyl-CoA. 2 Acetyl-CoA <=> CoA + Acetoacetyl-CoA (R00238, EC 2.3.1.9). Catalysed by acetyl-CoA C-acetyltransferase: Acat1 (136348893), Acat2 (136350527).
  L-Glutamate => L-Glutamine. ATP + L-Glutamate + Ammonia <=> ADP + Orthophosphate + L-Glutamine (R00253, EC 6.3.1.2). Catalysed by glutamine synthetase: Gs2 (136344752).
  Hydroxypyruvate <=> 2-Hydroxy-3-oxopropanoate (R01394, EC 5.3.1.22). Catalysed by hydroxypyruvate isomerase: Gip (136341289).
  D-Glycerate => 2-Phospho-D-glycerate. D-Glycerate + ATP <=> 2-Phospho-D-glycerate + ADP (R08572, EC 2.7.1.165). Catalysed by glycerate 2-kinase: 136340885.
  Acetate => Acetyl-CoA. ATP + Acetate + CoA <=> AMP + Diphosphate + Acetyl-CoA (R00235, EC 6.2.1.1). Catalysed by acetyl-CoA synthetase: AcCoAS (136339505).
  N-Formylderivatives => Formate. L-Formylkynurenine + H2O <=> Formate + L-Kynurenine (R01959, EC 3.5.1.9). Catalysed by arylformamidase: KFase (136338895).

Name of this pathway: Glyoxylate and dicarboxylate metabolism - Euwallacea fornicatus (polyphagous shot-hole borer)
KEGG pathway efor00630
Class: Metabolism > Carbohydrate metabolism

Modules complete in this genome
  Glycine cleavage system (M00621)
